Organism: Carpinus fangiana
Source: MapMan bin assignment (PLAZA 5.0)

TORC complex (5):
Cfa022040, Cfa024140, Cfa017080, Cfa026368, Cfa016861

Kinase substrates (5):
Cfa024796, Cfa017014, Cfa018905, Cfa026663, Cfa019039

Protein kinase (2):
Cfa016111, Cfa026231

MapMan bin: Multi-process regulation > TOR (Target Of Rapamycin) signalling
Identifier: 27.10
Parent bin: Multi-process regulation
Child terms with annotated genes: Multi-process regulation > TOR (Target Of Rapamycin) signalling > TORC complex (5); Multi-process regulation > TOR (Target Of Rapamycin) signalling > TOR kinase substrates (5); Multi-process regulation > TOR (Target Of Rapamycin) signalling > protein kinase (YAK1) (2)
